Folate biosynthesis - Saccharothrix sp. 6-C
KEGG pathway sacx00790
Organism: Saccharothrix sp. 6-C (Prokaryotes > Bacteria > Actinomycetota > Saccharothrix)
The steps and any description are KEGG's general ones. This genome's genes are matched to them by orthology.
Only part of this genome's gene assignments is listed here.
Class: Metabolism > Metabolism of cofactors and vitamins

Tetrahydrofolate biosynthesis, GTP => THF (module M00126, partly present):
(1) GTP => Formamidopyrimidine nucleoside triphosphate. GTP + H2O <=> Formamidopyrimidine nucleoside triphosphate (R00428, EC 3.5.4.16). Catalysed by GTP cyclohydrolase IA: folE (IOD16_38370).
(2) Formamidopyrimidine nucleoside triphosphate => 2,5-Diaminopyrimidine nucleoside triphosphate. Formamidopyrimidine nucleoside triphosphate + H2O <=> 2,5-Diaminopyrimidine nucleoside triphosphate + Formate (R05046, EC 3.5.4.16). Catalysed by GTP cyclohydrolase IA: folE.
(3) 2,5-Diaminopyrimidine nucleoside triphosphate <=> 2,5-Diamino-6-(5'-triphosphoryl-3',4'-trihydroxy-2'-oxopentyl)-amino-4-oxopyrimidine (R05048, EC 3.5.4.16). Catalysed by GTP cyclohydrolase IA: folE.
(4) 2,5-Diamino-6-(5'-triphosphoryl-3',4'-trihydroxy-2'-oxopentyl)-amino-4-oxopyrimidine => 7,8-Dihydroneopterin 3'-triphosphate. 7,8-Dihydroneopterin 3'-triphosphate + H2O <=> 2,5-Diamino-6-(5'-triphosphoryl-3',4'-trihydroxy-2'-oxopentyl)-amino-4-oxopyrimidine (R04639, EC 3.5.4.16). Catalysed by GTP cyclohydrolase IA: folE.
(5) 7,8-Dihydroneopterin 3'-triphosphate => Dihydroneopterin phosphate. Reaction R04638.
(6) Dihydroneopterin phosphate => 7,8-Dihydroneopterin. Reaction R04621.
(7) 7,8-Dihydroneopterin => 6-(Hydroxymethyl)-7,8-dihydropterin. 7,8-Dihydroneopterin <=> Glycolaldehyde + 6-(Hydroxymethyl)-7,8-dihydropterin (R03504, EC 4.1.2.25). Catalysed by 7,8-dihydroneopterin aldolase/epimerase/oxygenase: folB (IOD16_38380).
(8) 6-(Hydroxymethyl)-7,8-dihydropterin => 6-Hydroxymethyl-7,8-dihydropterin diphosphate. ATP + 6-(Hydroxymethyl)-7,8-dihydropterin <=> AMP + 6-Hydroxymethyl-7,8-dihydropterin diphosphate (R03503, EC 2.7.6.3). Catalysed by 2-amino-4-hydroxy-6-hydroxymethyldihydropteridine diphosphokinase: folK (IOD16_38385).
(9) From the product of step 7: 6-(Hydroxymethyl)-7,8-dihydropterin => Dihydropteroate. 6-(Hydroxymethyl)-7,8-dihydropterin + 4-Aminobenzoate <=> Dihydropteroate + H2O (R03066, EC 2.5.1.15). Catalysed by dihydropteroate synthase: folP (IOD16_38375).
(10) From the product of step 8: 6-Hydroxymethyl-7,8-dihydropterin diphosphate => Dihydropteroate. 6-Hydroxymethyl-7,8-dihydropterin diphosphate + 4-Aminobenzoate <=> Diphosphate + Dihydropteroate (R03067, EC 2.5.1.15). Catalysed by dihydropteroate synthase: folP.
(11) Dihydropteroate => Dihydrofolate. ATP + Dihydropteroate + L-Glutamate <=> ADP + Orthophosphate + Dihydrofolate (R02237, EC 6.3.2.12, 6.3.2.17). Catalysed by dihydrofolate synthase / folylpolyglutamate synthase: IOD16_03780.
(12) Dihydrofolate <=> Tetrahydrofolate. Reaction R00936 or R00939.

Further reactions:
  GTP => 2,5-Diamino-6-(5-phospho-D-ribosylamino)pyrimidin-4(3H)-one. GTP + 4 H2O <=> Formate + 2,5-Diamino-6-(5-phospho-D-ribosylamino)pyrimidin-4(3H)-one + 2 Orthophosphate (R00425, EC 3.5.4.25). Catalysed by GTP cyclohydrolase II: ribA (IOD16_02615).
  GTP => (8S)-3',8-Cyclo-7,8-dihydroguanosine 5'-triphosphate. GTP + S-Adenosyl-L-methionine + Reduced acceptor <=> (8S)-3',8-Cyclo-7,8-dihydroguanosine 5'-triphosphate + 5'-Deoxyadenosine + L-Methionine + Acceptor (R09394, EC 4.1.99.22). Catalysed by GTP 3',8-cyclase: moaA (IOD16_39185).
  (8S)-3',8-Cyclo-7,8-dihydroguanosine 5'-triphosphate => Precursor Z. (8S)-3',8-Cyclo-7,8-dihydroguanosine 5'-triphosphate + H2O <=> Precursor Z + Diphosphate (R11372, EC 4.6.1.17). Catalysed by cyclic pyranopterin monophosphate synthase: moaC (IOD16_39160).
  7,8-Dihydroneopterin => 7,8-Dihydroxanthopterin. 7,8-Dihydroneopterin + Oxygen <=> 7,8-Dihydroxanthopterin + Formate + Glycolaldehyde (R11037, EC 1.13.11.81). Catalysed by 7,8-dihydroneopterin aldolase/epimerase/oxygenase: folB.
  7,8-Dihydroneopterin <=> 7,8-Dihydromonapterin (R11073, EC 5.1.99.8). Catalysed by 7,8-dihydroneopterin aldolase/epimerase/oxygenase: folB.
  Tetrahydrofolate <=> THF-L-glutamate. ATP + Tetrahydrofolate + L-Glutamate <=> ADP + Orthophosphate + THF-L-glutamate (R00942, EC 6.3.2.17). Catalysed by dihydrofolate synthase / folylpolyglutamate synthase: IOD16_03780.
  Chorismate => 4-Amino-4-deoxychorismate. Chorismate + L-Glutamine <=> 4-Amino-4-deoxychorismate + L-Glutamate (R01716, EC 2.6.1.85). Catalysed by para-aminobenzoate synthetase component II: IOD16_36710; para-aminobenzoate synthetase: pabB (IOD16_27855).
  THF-polyglutamate <=> THF-polyglutamate. ATP + THF-polyglutamate(n) + L-Glutamate <=> ADP + Orthophosphate + THF-polyglutamate(n+1) (R04241, EC 6.3.2.17). Catalysed by dihydrofolate synthase / folylpolyglutamate synthase: IOD16_03780.
